Organism: Bifidobacterium ruminantium. Proteins placed by automatic annotation (unreviewed entries).

Sub-pathway: isocitrate from oxaloacetate
Step 1 of 2: citrate synthase (unknown stereospecificity) (EC 2.3.3.16); citrate (Si)-synthase (EC 2.3.3.1). Genes: BRUM_1347 (A0A087D214)
  oxaloacetate + acetyl-CoA + H2O = citrate + CoA + H(+) [RHEA:16845]
Step 2 of 2: aconitate hydratase (EC 4.2.1.3); 2-methylisocitrate dehydratase (EC 4.2.1.99). Genes: BRUM_0236 (A0A087D4M1)
  citrate = D-threo-isocitrate [RHEA:10336]
  (2S,3R)-3-hydroxybutane-1,2,3-tricarboxylate = 2-methyl-cis-aconitate + H2O [RHEA:17941]

Sub-pathway: succinate from succinyl-CoA (ligase route)
Step 1 of 1: succinate--CoA ligase (ADP-forming) (EC 6.2.1.5); succinate--CoA ligase (GDP-forming) (EC 6.2.1.4). Genes: sucC (BRUM_1026, A0A087D2Q9), sucD (BRUM_1027, A0A087D2R0)
  succinate + ATP + CoA = succinyl-CoA + ADP + phosphate [RHEA:17661]
  GTP + succinate + CoA = succinyl-CoA + GDP + phosphate [RHEA:22120]

Pathway: tricarboxylic acid cycle (carbohydrate metabolism) in Bifidobacterium ruminantium.
